Peptidoglycan biosynthesis in Enterobacter huaxiensis
Subsystem of 2494702.15 (emmamglass/ProbioticsAndWomensHealth), a genome-scale metabolic model of Enterobacter huaxiensis. It holds 8 reactions and 13 genes.
The model file names no subsystems; reactions are grouped by the subsystem or pathway that their identifiers have in BiGG, VMH, KEGG or MetaCyc, so a group may be only a fragment of its pathway.
Gene identifiers with a prefix, such as enx:NI40_003495, appear to be sequence matches in KEGG and can belong to other species.

1. Udp-N-Acetylmuramoyl-L-Alanyl-D-Glutamyl-L-Lysine:Alanyl-D-Alanine Ligase (Adp-Forming), EC 6.3.2.10
   UDP-N-acetylmuramoyl-L-alanyl-D-glutamyl-L-lysine + ATP + Ala-Ala <=> UDP-N-acetylmuramoyl-L-alanyl-D-glutamyl-L-lysyl-D-alanyl-D-alanine + ADP + Phosphate + H+  (cytosol)
   Genes: enx:NI40_003495 or halk:CUU95_12670 or kim:G3T16_04170 or hmo:HM1_1592

2. Undecaprenyl-diphosphate phosphohydrolase, EC 3.6.1.27
   Bactoprenyl diphosphate + H2O => Phosphate + 2 H+ + Undecaprenylphosphate  (cytosol)
   Genes: psed:DM292_00360 or eno:ECENHK_07215 or tmai:FVE67_06405 or cari:FNU76_10650 or pge:LG71_20370 or esh:C1N69_19490

3. Udpmurac(Oyl-L-Ala-D-Gamma-Glu-L-Lys-D-Ala-D-Ala):Undecaprenyl-Phosphate Phospho-N-Acetylmuramoyl-Pentapeptide-Transferase, EC 2.7.8.13
   UDPMurAc(oyl-L-Ala-D-gamma-Glu-L-Lys-D-Ala-D-Ala) + Undecaprenylphosphate <=> MurAc(oyl-L-Ala-D-gamma-Glu-L-Lys-D-Ala-D-Ala)-diphospho- undecaprenol + UMP  (cytosol)
   Genes: ent:Ent638_0633

4. Udp-N-Acetylmuramoyl-L-Alanyl-Gamma-D-Glutamyl-Meso-2,6-Diaminopimeloyl-D-Alanyl-D-Alanine:Undecaprenyl-Phosphate Phospho-N-Acetylmuramoyl-Pentapeptide-Transferase, EC 2.7.8.13
   Undecaprenylphosphate + UDP-N-acetylmuramoyl-L-alanyl-D-glutamyl-6-carboxy-L-lysyl-D-alanyl- D-alanine <=> UMP + Undecaprenyl-diphospho-N-acetylmuramoyl-L-alanyl-D-glutamyl-meso-2-6-diaminopimeloyl-D-alanyl-D-alanine  (cytosol)
   Genes: ent:Ent638_0633

5. Udp-N-Acetyl-D-Glucosamine:Undecaprenyl-Diphospho-N-Acetylmuramoyl-L-Alanyl-Gamma-D-Glutamyl-Meso-2,6-Diaminopimeloyl-D-Alanyl-D-Alanine 4-Beta-N-Acetylglucosaminlytransferase, EC 2.4.1.227
   Undecaprenyl-diphospho-N-acetylmuramoyl-L-alanyl-D-glutamyl-meso-2-6-diaminopimeloyl-D-alanyl-D-alanine + UDP-N-acetylglucosamine <=> Undecaprenyl-diphospho-N-acetylmuramoyl--N-acetylglucosamine-L-ala-D-glu-meso-2-6-diaminopimeloyl-D-ala-D-ala + UDP  (cytosol)
   Genes: enx:NI40_003515 or lxy:O159_16300

6. Udp-N-Acetyl-D-Glucosamine:N-Acetyl-Alpha-D-Muramyl(Oyl-L-Ala-Gamma-D-Glu-L-Lys-D-Ala-D-Ala)-Diphosphoundecaprenol 4-Beta-N-Acetylglucosaminlytransferase, EC 2.4.1.227
   MurAc(oyl-L-Ala-D-gamma-Glu-L-Lys-D-Ala-D-Ala)-diphospho- undecaprenol + UDP-N-acetylglucosamine <=> Undecaprenyl-diphospho-N-acetylmuramoyl-(N-acetylglucosamine)-L-alanyl-gamma-D-glutamyl-L-lysyl-D-alanyl-D-alanine + UDP  (cytosol)
   Genes: enx:NI40_003515 or lxy:O159_16300

7. UDP-N-acetylmuramoyl-L-alanyl-D-glutamate:L-lysine ligase, EC 6.3.2.7
   ATP + L-Lysine + UDP-N-acetylmuramoyl-L-alanyl-D-glutamate => UDP-N-acetylmuramoyl-L-alanyl-gamma-D-glutamyl-L-lysine + ADP + Phosphate + H+  (cytosol)

8. UDP-N-acetylmuramoyl-L-alanyl-D-glutamyl-L-lysine:alanyl-D-alanine, EC 6.3.2.10
   ATP + Ala-Ala + UDP-N-acetylmuramoyl-L-alanyl-gamma-D-glutamyl-L-lysine => UDPMurAc(oyl-L-Ala-D-gamma-Glu-L-Lys-D-Ala-D-Ala) + ADP + Phosphate + H+  (cytosol)

Genes: enx:NI40_003515, lxy:O159_16300, enx:NI40_003495, halk:CUU95_12670, kim:G3T16_04170, hmo:HM1_1592, psed:DM292_00360, eno:ECENHK_07215, tmai:FVE67_06405, cari:FNU76_10650, pge:LG71_20370, esh:C1N69_19490, ent:Ent638_0633